Polyamine metabolism > polyamine degradation
Lolium perenne, MapMan bin assignment (PLAZA 5.0)

Identifier: 8.5
Parent bin: Polyamine metabolism
Child terms with annotated genes: Polyamine metabolism > polyamine degradation > copper-containing amine oxidase (CuAO) (4); Polyamine metabolism > polyamine degradation > FAD-dependent polyamine oxidase activities (7)

Polyamine metabolism > polyamine degradation > copper-containing amine oxidase (CuAO) (4):
- V3.Lp_chr2_0G6338
- V3.Lp_chr2_0G6358
- V3.Lp_chr2_0G798
- V3.Lp_scaffold_698G8

Polyamine metabolism > polyamine degradation > FAD-dependent polyamine oxidase activities (7):
- V3.Lp_chr4_0G24662
- V3.Lp_chr2_0G21402
- V3.Lp_chr4_0G24666
- V3.Lp_chr7_0.1G10180
- V3.Lp_chr2_0G24062
- V3.Lp_chr7_0.1G2874
- V3.Lp_chr2_0G2226
